Target: Trps1
Organism: Mus musculus (translated from human by orthology)
Identifier: G3UW90

Regulation collected from pathway and interaction resources:
1. Ube2i (SUMO-conjugating enzyme UBC9) activates Trps1 [HINT, Lit-BM-17, Wang; PMID 17391059, 23772552]
2. Gdf5 (Growth/differentiation factor 5) activates Trps1 [SIGNOR; PMID 18363966]
3. Rnf4 (E3 ubiquitin-protein ligase RNF4) inhibits Trps1 [HPRD, SPIKE, Wang; PMID 12885770]
4. Ar (Androgen receptor) induces transcription of Trps1 [DoRothEA-A, GEREDB, HTRIdb, ReMap, RegNetwork, TRED, TRRUST, DoRothEA confidence A; PMID 15613454, 20610535]
5. Esr1 (Estrogen receptor) induces transcription of Trps1 [ExTRI, HTRIdb, PAZAR, ReMap, DoRothEA confidence B; PMID 23031797, 18414489]
6. Foxp3 (Forkhead box protein P3) regulates transcription of Trps1 [HTRIdb; PMID 20554955]
7. Snai2 (Zinc finger protein SNAI2) represses transcription of Trps1 [ExTRI, NTNU.Curated; PMID 23031797]
8. Binding partners, no direction known: Dynll1 [HINT, LMPID; PMID 12761050, 26496610, 33961781, 35271311, 21533121]; Dynll2 [HINT, LMPID; PMID 33961781, 35271311, 21533121]